Organism: Acer truncatum
Source: MapMan bin assignment (PLAZA 5.0)

Genes assigned to this bin (2):
- Atru.chr7.1509
- Atru.chr1.2890

MapMan bin: Protein homeostasis > proteolysis > threonine-type peptidase activities > T3-class gamma-glutamyl transpeptidase (GGT)
Identifier: 19.4.4.1
Parent bin: Protein homeostasis > proteolysis > threonine-type peptidase activities
